Gut microbiome atlas model msp_0870: Thiamine metabolism
Organism: unclassified Barnesiellaceae (metagenomic species pangenome msp_0870)
10 reactions.
The model file names no subsystems; reactions are grouped by the subsystem or pathway that their identifiers have in BiGG, VMH, KEGG or MetaCyc, so a group may be only a fragment of its pathway.

1. ATP:4-amino-5-hydroxymethyl-2-methylpyrimidine 5-phosphotransferase (rxn02484), EC 2.7.1.49
   ATP + Toxopyrimidine -> ADP + 4-Amino-5-phosphomethyl-2-methylpyrimidine  (cytosol)

2. ATP:4-amino-2-methyl-5-phosphomethylpyrimidine phosphotransferase (rxn03108), EC 2.7.4.7
   ATP + 4-Amino-5-phosphomethyl-2-methylpyrimidine <-> ADP + 4-Amino-2-methyl-5-diphosphomethylpyrimidine  (cytosol)

3. 2-Methyl-4-amino-5-hydroxymethylpyrimidine-diphosphate:4-methyl-5- (rxn02305), EC 2.5.1.3
   H+ + 4-Methyl-5--2-phosphoethyl-thiazole + 4-Amino-2-methyl-5-diphosphomethylpyrimidine <-> PPi + Thiamine phosphate  (cytosol)

4. ATP:thiamin-phosphate phosphotransferase (rxn00438), EC 2.7.4.16
   ATP + Thiamine phosphate <-> ADP + TPP  (cytosol)

5. Thiamin diphosphate phosphohydrolase (rxn00436), EC 3.6.1.15
   H2O + TPP -> Phosphate + H+ + Thiamine phosphate  (cytosol)

6. thiamin phosphatase, extracellular (rxn01539), EC 3.1.3.-, 3.1.3.2
   H2O + Thiamine phosphate -> Phosphate + H+ + Thiamin  (cytosol)

7. ATP:thiamin pyrophosphotransferase (rxn00440), EC 2.7.6.2
   ATP + Thiamin -> AMP + TPP  (cytosol)

8. ATP:thiamin pyrophosphotransferase (rxn00437), EC 2.7.4.15, 2.7.6.2
   ATP + TPP <-> ADP + Thiamin triphosphate  (cytosol)

9. 1-Deoxy-D-xylulose-5-phosphate pyruvate-lyase (carboxylating) (rxn03909), EC 2.2.1.7
   Pyruvate + H+ + Glyceraldehyde3-phosphate -> CO2 + 1-deoxy-D-xylulose5-phosphate  (cytosol)

10. L-cysteine:[ThiI] sulfurtransferase (rxn07292), EC 2.8.1.7
   L-Cysteine + C15811 <-> L-Alanine + C15812  (cytosol)